Organism: Diplodia corticola. Proteins placed by automatic annotation (unreviewed entries).

Sub-pathway: (S)-malate from isocitrate
Step 2 of 2: malate synthase (EC 2.3.3.9). Genes: BKCO1_9900021 (A0A1J9RKD0)
  glyoxylate + acetyl-CoA + H2O = (S)-malate + CoA + H(+) [RHEA:18181]

Pathway: glyoxylate cycle (carbohydrate metabolism) in Diplodia corticola.
